# Cell wall organisation > hemicellulose > xylan > modification and degradation > xylan O-acetyltransferase (XOAT)

Organism: Cenchrus purpureus
Source: MapMan bin assignment (PLAZA 5.0)

Genes assigned to this bin (27):
GWHGAORA005714, GWHGAORA002662, GWHGAORA020292, GWHGAORA005765, GWHGAORA020291, GWHGAORA010835, GWHGAORA037615, GWHGAORA055622, GWHGAORA050390, GWHGAORA040263, GWHGAORA055620, GWHGAORA027196, GWHGAORA005704, GWHGAORA050054, GWHGAORA002647, GWHGAORA010845, GWHGAORA045338, GWHGAORA020707, GWHGAORA031094, GWHGAORA020290, GWHGAORA043146, GWHGAORA050392, GWHGAORA016422, GWHGAORA027198, GWHGAORA043155,
GWHGAORA043145, GWHGAORA037603

Identifier: 21.2.2.2.2
Parent bin: Cell wall organisation > hemicellulose > xylan > modification and degradation
